One subsystem of EMBL GEMs Ornithinibacillus halophilus IBRC M 10683, a genome-scale metabolic model of Ornithinibacillus halophilus IBRC M 10683: 87 reactions and 62 genes.
The model file names no subsystems; reactions are grouped by the subsystem or pathway that their identifiers have in BiGG, VMH, KEGG or MetaCyc, so a group may be only a fragment of its pathway.

- H+ + NADH + 2-Dehydro-D-gluconate -> D-Gluconate + NAD+ in the cytosol. 2-dehydro-D-gluconate reductase (NADH), encoded by WP_072891215.1.
- H+ + NADPH + 2-Dehydro-D-gluconate -> D-Gluconate + NADP+ in the cytosol. 2-dehydro-D-gluconate reductase (NADPH) (EC 1.1.1.215), encoded by WP_072891215.1.
- N-acetylmuramate 6-phosphate + H2O -> N-Acetyl-D-glucosamine 6-phosphate + D-Lactate in the cytosol. N-acetylmuramate 6-phosphate hydrolase (EC 4.2.1.126), encoded by WP_072891297.1.
- N-Acetyl-D-glucosamine 6-phosphate + H2O -> Acetate + D-Glucosamine 6-phosphate in the cytosol. N-acetylglucosamine-6-phosphate deacetylase (EC 3.5.1.25), encoded by WP_072888929.1.
- D-Glucosamine 6-phosphate + H2O -> D-Fructose 6-phosphate + Ammonium in the cytosol. Glucosamine-6-phosphate deaminase (EC 3.5.99.6), encoded by WP_072888927.1.
- D-Fructose 6-phosphate + H2O -> D-Fructose + Phosphate in the cytosol. D-fructose 6-phosphate phosphatase, encoded by WP_072891029.1.
- ATP + D-Fructose -> ADP + D-Fructose 6-phosphate + H+ in the cytosol. Hexokinase (D-fructose:ATP) (EC 2.7.1.4), encoded by WP_072888114.1.
- N-Acetyl-D-mannosamine 6-phosphate <-> N-Acetyl-D-glucosamine 6-phosphate in the cytosol. N-acetylmannosamine 6-phosphate epimerase (EC 5.1.3.9), encoded by WP_072890223.1.
- N-Acetylneuraminate -> N-Acetyl-D-mannosamine + Pyruvate in the cytosol. N-Acetylneuraminate lyase (EC 4.1.3.3), encoded by WP_072890225.1.
- N-Acetyl-D-mannosamine + ATP -> N-Acetyl-D-mannosamine 6-phosphate + ADP + H+ in the cytosol. N-acetyl-D-mannosamine kinase (EC 2.7.1.60), encoded by WP_072888661.1.
- Methylisocitrate <-> Pyruvate + Succinate in the cytosol. Methylisocitrate lyase (EC 4.1.3.30), no gene assigned.
- Propanoyl-CoA + Succinate -> Propionate (n-C3:0) + Succinyl-CoA in the cytosol. Propanoyl-CoA: succinate CoA-transferase (EC 2.8.3.1), encoded by WP_072889542.1.
- ATP + CoA + Propionate (n-C3:0) -> ADP + Phosphate + Propanoyl-CoA in the cytosol. Acetate-CoA ligase (ADP-forming) (EC 6.2.1.13), encoded by WP_084063356.1.
- H2O + Oxaloacetate + Propanoyl-CoA -> 2-Methylcitrate + CoA + H+ in the cytosol. 2-methylcitrate synthase (EC 2.3.3.5), no gene assigned.
- 2-Methylcitrate -> Cis-2-Methylaconitate + H2O in the cytosol. 2-methylcitrate dehydratase (EC 4.2.1.79), no gene assigned.
- Cis-2-Methylaconitate + H2O <-> Methylisocitrate in the cytosol. 2-methylisocitrate dehydratase (EC 4.2.1.99), encoded by WP_072891451.1.
- 2-Oxobutanoate + CoA + Ferredoxin (oxidized form 4:2) <-> CO2 + H+ + Propanoyl-CoA + Ferredoxin (reduced form 4:2) in the cytosol. Pyruvate synthase, no gene assigned.
- Butanal + H2O + Ferredoxin (oxidized form 4:2) <-> Butyrate (n-C4:0) + 3 H+ + Ferredoxin (reduced form 4:2) in the cytosol. Butyraldehyde:ferredoxin oxidoreductase, no gene assigned.
- Acetyl-CoA + Butyrate (n-C4:0) -> Acetate + Butanoyl-CoA in the cytosol. Acetyl-CoA:butyrate-CoA transferase (EC 2.8.3.8), encoded by WP_072889653.1 and WP_072889655.1.
- 4-Methyl-2-oxopentanoate + CoA + Ferredoxin (oxidized form 4:2) <-> CO2 + H+ + Isovaleryl-CoA + Ferredoxin (reduced form 4:2) in the cytosol. 4-methyl-2-oxopentaoate dehydrogenase (ferredoxin), no gene assigned.
- Phosphate + Propanoyl-CoA -> CoA + Propanoyl phosphate in the cytosol. Phosphate acetyltransferase (EC 2.3.1.8), encoded by WP_072891701.1.
- ADP + Propanoyl phosphate <-> ATP + Propionate (n-C3:0) in the cytosol. Propionate kinase (EC 2.7.2.15), encoded by WP_072888401.1.
- Succinyl-CoA -> (R)-Methylmalonyl-CoA in the cytosol. Methylmalonyl-CoA mutase (EC 5.4.99.2), encoded by WP_072887494.1 and WP_072887496.1.
- (R)-Methylmalonyl-CoA <-> (S)-Methylmalonyl-CoA in the cytosol. Methylmalonyl-CoA epimerase (EC 5.1.99.1), encoded by WP_072887494.1.
- H+ + (S)-Methylmalonyl-CoA -> CO2 + Propanoyl-CoA in the cytosol. Methylmalonyl-CoA decarboxylase (EC 4.1.1.9), no gene assigned.
- Adenosine + H2O -> Adenine + D-Ribose in the cytosol. Adenosine hydrolase (EC 3.2.2.8), encoded by WP_072888708.1.
- ATP + D-Ribose -> ADP + H+ + Alpha-D-Ribose 5-phosphate in the cytosol. Ribokinase (EC 2.7.1.15), encoded by WP_072889529.1.
- Alpha-D-Ribose 1-phosphate <-> Alpha-D-Ribose 5-phosphate in the cytosol. Phosphopentomutase (EC 5.4.2, 5.4.2.2, 5.4.2.7), encoded by WP_072887462.1.
- H2O + Alpha-D-Ribose 5-phosphate -> Phosphate + D-Ribose in the cytosol. Ribose 5-phosphate phosphatase, encoded by WP_072891029.1.
- Methanol + NAD+ <-> Formaldehyde + H+ + NADH in the cytosol. Alcohol dehydrogenase (methanol) (EC 1.1.1.244), encoded by WP_072890852.1.
- D-Glyceraldehyde + H+ + NADH <-> Glycerol + NAD+ in the cytosol. Alcohol dehydrogenase (glycerol) (EC 1.1.1.72), no gene assigned.
- ATP + Glycerol -> ADP + Glycerol 3-phosphate + H+ in the cytosol. Glycerol kinase (EC 2.7.1.30), encoded by WP_072888672.1.
- Glycerol 3-phosphate + H2O -> Glycerol + Phosphate in the cytosol. Glycerol-3-phosphatase (EC 3.1.3.21), encoded by WP_072891029.1.
- H2O + NADP+ + Propanal -> 2 H+ + NADPH + Propionate (n-C3:0) in the cytosol. Aldehyde dehydrogenase (propanal, NADP), encoded by WP_072888955.1.
- Butanal + H2O + NAD+ -> Butyrate (n-C4:0) + 2 H+ + NADH in the cytosol. Aldehyde dehydrogenase (butanal, NAD), encoded by WP_072889481.1.
- Allantoate + 2 H+ + 2 H2O -> CO2 + 2 Ammonium + (-)-Ureidoglycolate in the cytosol. Allantoate amidohydrolase (EC 3.5.3.9), encoded by WP_084063389.1.
- NAD+ + (-)-Ureidoglycolate -> H+ + NADH + Oxalureate in the cytosol. Ureidoglycolate dehydrogenase (EC 1.1.1.350), encoded by WP_072892011.1.
- D Arabinose <-> D-Ribulose in the cytosol. L-fucose isomerase (EC 5.3.1.3), encoded by WP_072887088.1.
- L-Arginine + H2O -> L-Citrulline + Ammonium in the cytosol. Arginine deiminase (EC 3.5.3.6), encoded by WP_072889211.1.
- H2O + Cyclic diguanosine monophosphate -> H+ + 5-Phosphoguanylyl(3->5)guanosine in the cytosol. 3,5-cyclic-nucleotide phosphodiesterase, encoded by WP_072888654.1 or WP_072888913.1 or WP_072889717.1 or WP_072889779.1 or WP_072890304.1 or WP_072890593.1 or WP_072890795.1 or WP_072891201.1 or WP_084063321.1.
- Cytidine + H2O -> Cytosine + D-Ribose in the cytosol. Cytidine hydrolase (EC 3.2.2.8), encoded by WP_072891977.1.
- ATP + Deoxyribose -> 2-Deoxy-D-ribose 5-phosphate + ADP + H+ in the cytosol. Deoxyribokinase (EC 2.7.1.15), encoded by WP_072889529.1.
- 2-Deoxy-D-ribose 5-phosphate -> Acetaldehyde + Glyceraldehyde 3-phosphate in the cytosol. Deoxyribose-phosphate aldolase (EC 4.1.2.4), encoded by WP_084063205.1.
- Acetaldehyde + H2O + NAD+ -> Acetate + 2 H+ + NADH in the cytosol. Aldehyde dehydrogenase (acetaldehyde, NAD) (EC 1.2.1.5), encoded by WP_072887486.1 or WP_072888633.1 or WP_072888955.1 or WP_072889481.1.
- Acetaldehyde + H2O + NADP+ -> Acetate + 2 H+ + NADPH in the cytosol. Aldehyde dehydrogenase (acetaldehyde, NADP) (EC 1.2.1.5), encoded by WP_072888955.1.
- D-Tagatose 1,6-biphosphate <-> Dihydroxyacetone phosphate + Glyceraldehyde 3-phosphate in the cytosol. Tagatose-bisphosphate aldolase (EC 4.1.2.40), no gene assigned.
- 2-Deoxy-D-ribose 1-phosphate <-> 2-Deoxy-D-ribose 5-phosphate in the cytosol. Phosphopentomutase 2 (deoxyribose) (EC 5.4.2.7), encoded by WP_072887462.1.
- Formyl-CoA + Oxalate <-> Formate + Oxalyl-CoA in the cytosol. Formyl-CoA Transferase (EC 2.8.3.16), encoded by WP_072889663.1.
- Galactitol 1-phosphate + NAD+ <-> H+ + NADH + D-Tagatose 6-phosphate in the cytosol. Galactitol-1-phosphate dehydrogenase (EC 1.1.1.251, 1.1.1.), no gene assigned.
- ATP + D-Tagatose 6-phosphate -> ADP + H+ + D-Tagatose 1,6-biphosphate in the cytosol. Phosphofructokinase (EC 2.7.1.56), encoded by WP_072888351.1.
- H+ + Hydroxypyruvate + NADH -> (R)-Glycerate + NAD+ in the cytosol. Hydroxypyruvate reductase (NADH) (EC 1.1.1.81), encoded by WP_072891215.1 or WP_072891948.1.
- 2-Hydroxy-3-oxopropanoate + H+ + NADH <-> (R)-Glycerate + NAD+ in the cytosol. Tartronate semialdehyde reductase (EC 1.1.1.60), encoded by WP_072889775.1.
- H+ + Hydroxypyruvate + NADPH -> (R)-Glycerate + NADP+ in the cytosol. Hydroxypyruvate reductase (NADPH) (EC 1.1.1.81), encoded by WP_072891215.1.
- Myo-Inositol + NADP+ <-> H+ + NADPH + 2-Inosose in the cytosol. Ketoinositol reductase, encoded by WP_072891359.1.
- H2O + L-Lactaldehyde + NAD+ -> 2 H+ + L-Lactate + NADH in the cytosol. Lactaldehyde dehydrogenase (EC 1.2.1.22), encoded by WP_072888955.1 or WP_072889481.1.
- H+ + L-Lactaldehyde + NADH <-> (S)-Propane-1,2-diol + NAD+ in the cytosol. Lacaldehyde reductase (S-propane-1,2-diol forming) (EC 1.1.1.77), encoded by WP_072887486.1 or WP_072890667.1.
- H2O + Maltoheptaose -> D-Glucose + Maltohexaose in the cytosol. Maltodextrin glucosidase (maltoheptaose) (EC 3.2.1.20), encoded by WP_072889223.1.
- H2O + Maltohexaose -> D-Glucose + Maltopentaose in the cytosol. Maltodextrin glucosidase (maltohexaose) (EC 3.2.1.20), encoded by WP_072889223.1.
- H2O + Maltopentaose -> D-Glucose + Maltotetraose in the cytosol. Maltodextrin glucosidase (maltopentaose) (EC 3.2.1.74), encoded by WP_072889223.1.
- H2O + Maltotetraose -> D-Glucose + Maltotriose in the cytosol. Maltodextrin glucosidase (maltotetraose), encoded by WP_072889223.1.
- H2O + Maltotriose -> D-Glucose + Maltose in the cytosol. Maltodextrin glucosidase (maltotriose) (EC 3.2.1.20), encoded by WP_072889223.1.
- Maltopentaose + Phosphate <-> D-Glucose 1-phosphate + Maltotetraose in the cytosol. Maltodextrin phosphorylase (maltopentaose) (EC 2.4.1.1), no gene assigned.
- Maltohexaose + Phosphate <-> D-Glucose 1-phosphate + Maltopentaose in the cytosol. Maltodextrin phosphorylase (maltohexaose) (EC 2.4.1.1), no gene assigned.
- Maltoheptaose + Phosphate <-> D-Glucose 1-phosphate + Maltohexaose in the cytosol. Maltodextrin phosphorylase (maltoheptaose) (EC 2.4.1.1), no gene assigned.
- D-Glucose 1-phosphate <-> D-Glucose 6-phosphate in the cytosol. Phosphoglucomutase (EC 5.4.2.5), encoded by WP_072888154.1.
- H2O + 2-Oxopent-4-enoate -> 4-Hydroxy-2-oxopentanoate in the cytosol. 2-oxopent-4-enoate hydratase (EC 4.2.1.80), no gene assigned.
- 4-Hydroxy-2-oxopentanoate -> Acetaldehyde + Pyruvate in the cytosol. 4-hydroxy-2-oxopentanoate aldolase (EC 4.1.3.39), no gene assigned.
- H+ + NADPH + O2 + Phenylacetyl-CoA -> H2O + NADP+ + Ring 1,2-epoxyphenylacetyl-CoA in the cytosol. Ring 1,2-phenylacetyl-CoA epoxidase (NADPH), no gene assigned.
- Ring 1,2-epoxyphenylacetyl-CoA <-> 2-oxepin-2(3H)-ylideneacetyl-CoA in the cytosol. Ring 1,2-epoxyphenylacetyl-CoA isomerase (oxepin-CoA forming), encoded by WP_084063256.1.
- 2-oxepin-2(3H)-ylideneacetyl-CoA + 2 H2O + NADP+ -> 3-oxo-5,6-dehydrosuberyl-CoA + 2 H+ + NADPH in the cytosol. Oxepin-CoA hydrolase/ 3-oxo-5,6-dehydrosuberyl-CoA semialdehyde dehydrogenase (NADP+), no gene assigned.
- 3-oxo-5,6-dehydrosuberyl-CoA + CoA -> 2,3-dehydroadipyl-CoA + Acetyl-CoA in the cytosol. 3-oxo-5,6-dehydrosuberyl-CoA thiolase (EC 2.3.1.223), encoded by WP_072889477.1 and WP_084063256.1.
- 2,3-dehydroadipyl-CoA + H2O <-> (3S)-3-Hydroxyadipyl-CoA in the cytosol. 2,3-dehydroadipyl-CoA hydratase (EC 4.2.1.17), encoded by WP_072889484.1.
- (3S)-3-Hydroxyadipyl-CoA + NAD+ <-> H+ + NADH + 3-Oxoadipyl-CoA in the cytosol. 3-hydroxyadipyl-CoA dehydrogenase (NAD+) (EC 1.1.1.35), no gene assigned.
- Acetoacetate + Acetyl-CoA -> Acetoacetyl-CoA + Acetate in the cytosol. Acetyl-CoA:acetoacetyl-CoA transferase (EC 2.8.3.8), encoded by WP_072889653.1 and WP_072889655.1.
- Acetyl-CoA + Hexanoate (n-C6:0) -> Acetate + Hexanoyl-CoA (n-C6:0CoA) in the cytosol. Acetyl-CoA:hexanoate-CoA transferase (EC 2.8.3.8), encoded by WP_072889653.1 and WP_072889655.1.
- 2-Phosphoglycolate + H2O -> Glycolate + Phosphate in the cytosol. Phosphoglycolate phosphatase (EC 3.1.3.18), encoded by WP_072888666.1 or WP_072891648.1.
- Glycolate + Ubiquinone-8 -> Glyoxylate + Ubiquinol-8 in the cytosol. Glycolate oxidase, encoded by WP_072890995.1.
- Glycolate + Menaquinone 8 -> Glyoxylate + Menaquinol 8 in the cytosol. Glycolate oxidase, encoded by WP_072890995.1.
- 2-Demethylmenaquinone 8 + Glycolate -> 2-Demethylmenaquinol 8 + Glyoxylate in the cytosol. Glycolate oxidase, encoded by WP_072890995.1.
- D-Mannose 1-phosphate <-> D-Mannose 6-phosphate in the cytosol. Phosphomannomutase (EC 5.4.2.8), encoded by WP_072891126.1.
- H2O + D-Mannose 6-phosphate -> D-Mannose + Phosphate in the cytosol. Mannose 6-phosphate phosphatase, encoded by WP_072891029.1 or WP_072891212.1.
- ATP + D-Mannose -> ADP + H+ + D-Mannose 6-phosphate in the cytosol. Hexokinase (D-mannose:ATP) (EC 2.7.1.7), no gene assigned.
- H2O + Sucrose -> D-Fructose + D-Glucose in the cytosol. Sucrose hydrolyzing enzyme (EC 3.2.1.48), encoded by WP_072889223.1.
- 2-Oxoglutarate + O2 + Taurine -> Aminoacetaldehyde + CO2 + H+ + Sulfite + Succinate in the cytosol. Taurine dioxygenase (EC 1.14.11.17), no gene assigned.
- H2O + Alpha,alpha'-Trehalose 6-phosphate -> D-Glucose 6-phosphate + D-Glucose in the cytosol. Trehalose-6-phosphate hydrolase (EC 3.2.1.93), encoded by WP_072889822.1.
- UDPglucose <-> UDPgalactose in the cytosol. UDPglucose 4-epimerase (EC 5.1.3.2), encoded by WP_072889594.1 or WP_072890639.1 or WP_072891425.1.
- H2O + Uridine -> D-Ribose + Uracil in the cytosol. Uridine hydrolase (EC 3.2.2.3), encoded by WP_072891977.1.

Subsystem: Alternate Carbon Metabolism